# Novobiocin biosynthesis - Altererythrobacter arenosus
KEGG pathway altc00401
Organism: Altererythrobacter arenosus (Prokaryotes > Bacteria > Alphaproteobacteria > Altererythrobacter)
The steps and any description are KEGG's general ones. This genome's genes are matched to them by orthology.
Only part of this genome's gene assignments is listed here.
Class: Metabolism > Biosynthesis of other secondary metabolites

Reactions
  L-Tyrosine <=> 3-(4-Hydroxyphenyl)pyruvate. L-Tyrosine + 2-Oxoglutarate <=> 3-(4-Hydroxyphenyl)pyruvate + L-Glutamate (R00734, EC 2.6.1.9). Catalysed by histidinol-phosphate aminotransferase: hisC (P7228_04450).
